# Cell division > meiotic recombination > DNA strand exchange

Organism: Solanum lycopersicum
Source: MapMan bin assignment (MapMan store resource 539)

Cell division > meiotic recombination > DNA strand exchange > recombinase (DMC1) (1):
Solyc09g082790

Cell division > meiotic recombination > DNA strand exchange > DMC1-recruitment protein (BRCA2) (2):
- Solyc02g050200
- Solyc02g050210

Cell division > meiotic recombination > DNA strand exchange > RAD51c-XRCC3 accessory DSB repair heterodimer (2):
LOC101245268, Solyc05g050960

Cell division > meiotic recombination > DNA strand exchange > RPA presynaptic filament assembly factor complex (6):
RPA32a, Solyc10g081210, LOC101250913, RPA32b, LOC101255870, LOC101259439

Cell division > meiotic recombination > DNA strand exchange > HOP2-MND1 presynaptic filament stabilization complex (1):
- LOC101258653 (homologous-pairing protein 2 homolog)

Identifier: 13.3.4
Parent bin: Cell division > meiotic recombination
Child terms with annotated genes: Cell division > meiotic recombination > DNA strand exchange > recombinase (DMC1) (1); Cell division > meiotic recombination > DNA strand exchange > DMC1-recruitment protein (BRCA2) (2); Cell division > meiotic recombination > DNA strand exchange > RAD51c-XRCC3 accessory DSB repair heterodimer (2); Cell division > meiotic recombination > DNA strand exchange > RPA presynaptic filament assembly factor complex (6); Cell division > meiotic recombination > DNA strand exchange > HOP2-MND1 presynaptic filament stabilization complex (1)
